Clusters of the STRING functional association network
Organism: Snodgrassella alvi wkB2

Mixed, incl. ATPase-coupled lipid transmembrane transporter activity, and AmpG-like permease/Acetyl-coenzyme A transporter 1: AHN27451.1, AHN27467.1, AHN27654.1, AHN27655.1, AHN27944.1, AHN27945.1, AHN28007.1, AHN28008.1, AHN28065.1, AHN28527.1, AHN28912.1, AHN28914.1, AHN28915.1, AHN28916.1, AHN28955.1, AHN28956.1, AHN29298.1, AHN29334.1, AHN29436.1, AHN29510.1, AHN29632.1, AHN29633.1
Mixed, incl. Leucine-rich repeat domain superfamily, and DNA-binding HTH domain, TetR-type: AHN27467.1, AHN27944.1, AHN27945.1, AHN28007.1, AHN28008.1, AHN28065.1, AHN28527.1, AHN28914.1, AHN28915.1, AHN28916.1, AHN28955.1, AHN28956.1, AHN29298.1, AHN29436.1, AHN29632.1, AHN29633.1
Mixed, incl. Leucine-rich repeat domain superfamily, and DNA-binding HTH domain, TetR-type: AHN27467.1, AHN28007.1, AHN28008.1, AHN28527.1, AHN28914.1, AHN28915.1, AHN28916.1, AHN29298.1, AHN29436.1, AHN29632.1, AHN29633.1
Mixed, incl. DNA-binding HTH domain, TetR-type, and Armadillo-type fold: AHN27467.1, AHN28007.1, AHN28008.1, AHN28914.1, AHN29298.1, AHN29436.1
Mixed, incl. Endomembrane system, and Sugar transporter, conserved site: AHN28024.1, AHN28025.1, AHN28026.1, AHN28027.1, AHN28821.1, AHN29656.1
Mixed, incl. Carbohydrate derivative transmembrane transporter activity, and Amino acid salvage: AHN27532.1, AHN27533.1, AHN27534.1, AHN27535.1, AHN27536.1, AHN27537.1, AHN27538.1
Mixed, incl. ACT domain , and L-amino acid transmembrane transporter activity: AHN28191.1, AHN29187.1, AHN29426.1, AHN29427.1, AHN29428.1
Mixed, incl. Protein of unknown function DUF421, and Acetyltransferase (GNAT) domain: AHN29574.1, AHN29575.1, AHN29576.1, AHN29577.1, AHN29578.1
RelA/SpoT, and Pyrimidine nucleoside triphosphate biosynthetic process: dcd, ndk, pyrG, gmk, AHN28855.1, AHN28883.1
Mixed, incl. Efflux transmembrane transporter activity, and Serralysin-like metalloprotease, C-terminal: AHN27550.1, AHN27551.1, AHN27557.1, AHN27558.1, AHN27559.1, AHN27586.1, AHN27674.1, AHN27675.1, AHN27676.1, AHN27677.1, AHN27679.1, AHN27796.1, speE, AHN27798.1, AHN27799.1, AHN27800.1, AHN27801.1, AHN27802.1, AHN28048.1, macB, AHN28050.1, AHN28084.1, AHN28085.1, AHN28086.1, AHN28237.1, AHN28262.1, AHN28263.1, AHN28264.1, AHN28273.1, AHN28347.1, AHN28562.1, AHN28563.1, AHN28564.1, AHN28565.1, AHN28566.1, AHN28723.1, AHN28798.1, AHN28804.1, AHN28805.1, AHN28806.1, AHN28807.1, AHN28860.1, AHN28940.1, AHN28972.1, AHN29412.1
Mixed, incl. Serralysin-like metalloprotease, C-terminal, and Polyamine biosynthetic process: AHN27586.1, AHN27796.1, speE, AHN27798.1, AHN27799.1, AHN27800.1, AHN27801.1, AHN27802.1, AHN28084.1, AHN28085.1, AHN28086.1, AHN28273.1, AHN28347.1, AHN28723.1, AHN28798.1, AHN28804.1, AHN28805.1, AHN28806.1, AHN28807.1, AHN28860.1, AHN28940.1, AHN28972.1, AHN29412.1
Mixed, incl. Serralysin-like metalloprotease, C-terminal, and Autotransporter beta-domain: AHN27586.1, AHN28273.1, AHN28347.1, AHN28723.1, AHN28798.1, AHN28804.1, AHN28805.1, AHN28806.1, AHN28807.1, AHN28860.1, AHN28940.1, AHN29412.1
RTX calcium-binding nonapeptide repeat, and Barrel-sandwich domain of CusB or HlyD membrane-fusion: AHN28798.1, AHN28804.1, AHN28805.1, AHN28806.1, AHN28807.1
ESPR domain, and FtsK domain: AHN28273.1, AHN28347.1, AHN28860.1, AHN28940.1, AHN29412.1
Mixed, incl. Polyamine biosynthetic process, and Band 7/SPFH domain superfamily: AHN27796.1, speE, AHN27799.1, AHN27800.1, AHN27801.1, AHN27802.1, AHN28972.1
Mixed, incl. Biotin-lipoyl like, and Outer membrane efflux protein: AHN27557.1, AHN27558.1, AHN27559.1, AHN27675.1, AHN27676.1, AHN27677.1, AHN27679.1, AHN28048.1, macB, AHN28050.1, AHN28262.1, AHN28263.1, AHN28264.1, AHN28562.1, AHN28563.1, AHN28564.1, AHN28565.1, AHN28566.1
Biotin-lipoyl like, and Outer membrane efflux protein: AHN27557.1, AHN27558.1, AHN27559.1, AHN27675.1, AHN27676.1, AHN27677.1, AHN27679.1, AHN28048.1, macB, AHN28050.1, AHN28262.1, AHN28263.1, AHN28264.1
Efflux transmembrane transporter activity, and RND efflux pump, membrane fusion protein: AHN27557.1, AHN27558.1, AHN27559.1, AHN28048.1, macB, AHN28050.1, AHN28262.1
ABC-2 transporter, and Membrane fusion protein, biotin-lipoyl like domain: AHN28562.1, AHN28563.1, AHN28564.1, AHN28565.1, AHN28566.1
Mixed, incl. Iron ion transport, and FecCD transport family: AHN27434.1, AHN27435.1, AHN27436.1, AHN27445.1, AHN27446.1, AHN27470.1, AHN27570.1, AHN27571.1, AHN27572.1, AHN27573.1, AHN27574.1, AHN28765.1, AHN28783.1, AHN28828.1, AHN28928.1, AHN28929.1, AHN28930.1, AHN28931.1, AHN28932.1, AHN28933.1, AHN28934.1, AHN28935.1, AHN28936.1, AHN28991.1, AHN29159.1, AHN29389.1, AHN29390.1, AHN29391.1, AHN29392.1, AHN29393.1, AHN29394.1, AHN29395.1, AHN29396.1, AHN29397.1, AHN29398.1, AHN29399.1, AHN29400.1, AHN29401.1, AHN29402.1, AHN29403.1, AHN29404.1, AHN29405.1
Mixed, incl. FecCD transport family, and TonB box: AHN27434.1, AHN27435.1, AHN27436.1, AHN27570.1, AHN27571.1, AHN27572.1, AHN27573.1, AHN27574.1, AHN28783.1, AHN28828.1, AHN28928.1, AHN28932.1, AHN28933.1, AHN28934.1, AHN28935.1, AHN28936.1, AHN28991.1, AHN29159.1, AHN29391.1, AHN29392.1, AHN29393.1, AHN29394.1, AHN29395.1, AHN29396.1
Mixed, incl. TonB box, and Siderophore transport: AHN27434.1, AHN27435.1, AHN27436.1, AHN27570.1, AHN27571.1, AHN27572.1, AHN27573.1, AHN27574.1, AHN28783.1, AHN28828.1, AHN28928.1, AHN29159.1
Siderophore transmembrane transporter activity, and Outer membrane protein, bacterial: AHN27434.1, AHN27435.1, AHN27436.1, AHN28783.1, AHN29159.1
Mixed, incl. Haem utilisation ChuX/HutX, and Outer membrane protein beta-barrel family: AHN27570.1, AHN27571.1, AHN27572.1, AHN27573.1, AHN27574.1
FecCD transport family, and Periplasmic binding protein: AHN28932.1, AHN28933.1, AHN28934.1, AHN28935.1, AHN28991.1, AHN29391.1, AHN29392.1, AHN29393.1, AHN29394.1, AHN29395.1, AHN29396.1
FecCD transport family, and FatB domain: AHN29391.1, AHN29392.1, AHN29393.1, AHN29394.1, AHN29395.1
Periplasmic binding protein, and FecCD transport family: AHN28932.1, AHN28933.1, AHN28934.1, AHN28935.1, AHN28991.1
Mixed, incl. Biosynthesis of siderophore group nonribosomal peptides, and Condensation domain: AHN27445.1, AHN27446.1, AHN28929.1, AHN28930.1, AHN28931.1, AHN29389.1, AHN29390.1, AHN29398.1, AHN29399.1, AHN29400.1, AHN29401.1, AHN29402.1, AHN29403.1, AHN29404.1, AHN29405.1
Biosynthesis of siderophore group nonribosomal peptides, and Condensation domain: AHN29389.1, AHN29390.1, AHN29398.1, AHN29399.1, AHN29400.1, AHN29401.1, AHN29402.1, AHN29403.1, AHN29404.1, AHN29405.1
Biosynthesis of siderophore group nonribosomal peptides: AHN29399.1, AHN29400.1, AHN29403.1, AHN29404.1, AHN29405.1
Mostly uncharacterized, incl. Viral process, and Toxin-antitoxin complex: AHN27867.1, AHN27868.1, AHN27869.1, AHN27870.1, AHN27871.1, AHN27872.1, AHN27873.1, AHN27874.1, AHN27875.1, AHN27876.1, AHN27878.1, AHN27879.1, AHN27880.1, AHN27881.1, AHN27882.1, AHN27883.1, AHN27884.1, AHN27885.1, AHN27886.1, AHN27887.1, AHN27888.1, AHN27889.1, AHN27891.1, AHN27892.1, AHN27893.1, AHN27894.1, AHN27895.1, AHN27897.1, AHN27898.1, AHN27899.1, AHN27900.1, AHN27901.1, AHN27902.1, AHN27903.1, AHN27904.1, AHN28328.1, AHN28329.1, AHN28330.1, AHN28331.1, AHN28332.1, AHN28333.1, AHN28334.1, AHN28335.1, AHN28336.1, AHN28337.1, AHN28338.1, AHN28339.1, AHN28340.1, AHN28341.1, AHN28342.1, AHN29227.1, AHN29228.1, AHN29229.1, AHN29230.1, AHN29232.1, AHN29233.1, AHN29234.1
Mostly uncharacterized, incl. Viral process, and Toxin-antitoxin complex: AHN27867.1, AHN27868.1, AHN27869.1, AHN27870.1, AHN27871.1, AHN27872.1, AHN27873.1, AHN27874.1, AHN27875.1, AHN27876.1, AHN27878.1, AHN27879.1, AHN27880.1, AHN27881.1, AHN27882.1, AHN27883.1, AHN27884.1, AHN27885.1, AHN27886.1, AHN27887.1, AHN27888.1, AHN27889.1, AHN27891.1, AHN27892.1, AHN27893.1, AHN27894.1, AHN27895.1, AHN27897.1, AHN27898.1, AHN27899.1, AHN27900.1, AHN27901.1, AHN27902.1, AHN27903.1, AHN27904.1, AHN28328.1, AHN28329.1, AHN28330.1, AHN28331.1, AHN28332.1, AHN28333.1, AHN28334.1, AHN28335.1, AHN28336.1, AHN28337.1, AHN28338.1, AHN28339.1, AHN28340.1, AHN28341.1, AHN28342.1
Mixed, incl. Toxin-antitoxin complex, and Viral process: AHN27867.1, AHN27868.1, AHN27869.1, AHN27870.1, AHN27871.1, AHN27872.1, AHN27873.1, AHN27874.1, AHN27875.1, AHN27876.1, AHN27878.1, AHN27879.1, AHN27880.1, AHN27881.1, AHN27882.1, AHN27883.1, AHN27884.1, AHN27885.1, AHN27886.1, AHN27887.1, AHN27888.1, AHN27889.1, AHN27891.1, AHN27892.1, AHN27893.1, AHN27894.1, AHN27895.1, AHN27897.1, AHN27898.1, AHN27899.1, AHN27900.1, AHN27901.1, AHN27902.1, AHN27903.1, AHN27904.1
Mixed, incl. Toxin-antitoxin complex, and CHAP domain: AHN27867.1, AHN27868.1, AHN27869.1, AHN27870.1, AHN27871.1, AHN27872.1, AHN27873.1, AHN27874.1, AHN27875.1, AHN27876.1, AHN27878.1, AHN27879.1, AHN27880.1, AHN27881.1, AHN27882.1, AHN27883.1, AHN27884.1, AHN27885.1, AHN27886.1, AHN27887.1, AHN27888.1, AHN27889.1
Mostly uncharacterized, incl. CHAP domain, and Transposase activity: AHN27872.1, AHN27873.1, AHN27874.1, AHN27875.1, AHN27876.1, AHN27878.1, AHN27879.1, AHN27880.1, AHN27881.1, AHN27882.1, AHN27883.1, AHN27884.1, AHN27888.1
Mixed, incl. CHAP domain, and Transposase activity: AHN27872.1, AHN27873.1, AHN27874.1, AHN27876.1, AHN27878.1, AHN27888.1
RNA catabolic process, and Cytosolic ribosome: AHN27650.1, pnp, AHN28245.1, AHN28608.1, AHN28654.1, AHN28937.1, rne
Mixed, incl. Periplasmic space: AHN27880.1, AHN27881.1, AHN27882.1, AHN27883.1, AHN27884.1
Toxin-antitoxin complex: AHN27867.1, AHN27868.1, AHN27869.1, AHN27870.1, AHN27871.1
Mixed, incl. Viral process, and Vgr protein, OB-fold domain superfamily: AHN27891.1, AHN27892.1, AHN27893.1, AHN27894.1, AHN27895.1, AHN27897.1, AHN27898.1, AHN27899.1, AHN27900.1, AHN27901.1, AHN27902.1, AHN27903.1, AHN27904.1
